# mRNA surveillance pathway - Thermothelomyces thermophilus
KEGG pathway mtm03015
Organism: Thermothelomyces thermophilus (Eukaryotes > Fungi > Ascomycetes > Sordariomycetes)
Projected from a reference pathway through KEGG orthologs, so not all of it need apply to this organism.
Class: Genetic Information Processing > Translation

[Interactions and regulation (reference wiring, genes placed by orthology)]
MYCTH_2302387 [NCBP1] binds MYCTH_2062826 [NCBP2].
MYCTH_2310812 [CLP1] binds MYCTH_2312608 [PCF11].
The complex of MYCTH_2305507 [FIP1L1] + MYCTH_2311535 [CPSF3] + MYCTH_2308652 [CPSF2] + MYCTH_2294503 [CPSF1] + MYCTH_16224 [CPSF4] binds the complex of MYCTH_49818 [PFS2] + MYCTH_116006 [WDR82] + MYCTH_2302318 [MPE1] + MYCTH_2295838 [PPP1C]/MYCTH_2315100 [PPP1C] + MYCTH_2296228 [SSU72].
MYCTH_2296410 [NXF] binds MYCTH_2300961 [NXT1_2].
MYCTH_2294333 [SYMPK] binds the complex of MYCTH_2294810 [CSTF2] + MYCTH_2308663 [CSTF3].
MYCTH_2302558 [MSI] binds MYCTH_2306966 [PABPC]/MYCTH_98369 [PABPC].
MYCTH_2315322 [ETF1] binds the complex of MYCTH_2299268 [UPF2] + MYCTH_2311559 [UPF3].
The complex of MYCTH_2299268 [UPF2] + MYCTH_2311559 [UPF3] binds MYCTH_2306895 [ERF3].
MYCTH_2306895 [ERF3] binds MYCTH_2306966 [PABPC]/MYCTH_98369 [PABPC].
MYCTH_2306388 [HBS1] binds MYCTH_2117839 [PELO].

[Genes]
MYCTH_2302387: hypothetical protein [K12882]
MYCTH_2062826: hypothetical protein [K12883]
MYCTH_2311559: hypothetical protein [K14328]
MYCTH_2294008: hypothetical protein [K12876]
MYCTH_2298464: hypothetical protein [K12877]
MYCTH_2314668: hypothetical protein [K13025; EC 5.6.2.7]
MYCTH_2079848: hypothetical protein [K14324]
MYCTH_2084160: hypothetical protein [K14325]
MYCTH_2055144: hypothetical protein [K12881]
MYCTH_2316574: hypothetical protein [K12881]
MYCTH_2300457: hypothetical protein [K18655; EC 5.6.2.7]
MYCTH_2301474: hypothetical protein [K18723]
MYCTH_2296410: hypothetical protein [K14284]
MYCTH_2300961: hypothetical protein [K14285]
MYCTH_2298018: hypothetical protein [K12812; EC 5.6.2.7]
MYCTH_2294216: hypothetical protein [K14294]
MYCTH_2294247: hypothetical protein [K13171]
MYCTH_2306440: hypothetical protein [K00565; EC 2.1.1.56]
MYCTH_2307416: hypothetical protein [K14396]
MYCTH_2304865: hypothetical protein [K14397]
MYCTH_2304517: hypothetical protein [K14376; EC 2.7.7.19]
MYCTH_2310812: hypothetical protein [K14399; EC 2.7.1.78]
MYCTH_2312608: hypothetical protein [K14400]
MYCTH_2294503: hypothetical protein [K14401]
MYCTH_2308652: hypothetical protein [K14402]
MYCTH_2311535: hypothetical protein [K14403; EC 3.1.27.-]
MYCTH_16224: hypothetical protein [K14404]
MYCTH_2305507: hypothetical protein [K14405]
MYCTH_2302318: hypothetical protein [K15541]
MYCTH_49818: hypothetical protein [K15542]
MYCTH_116006: hypothetical protein [K14962]
MYCTH_2295838: hypothetical protein [K06269; EC 3.1.3.16]
MYCTH_2315100: hypothetical protein [K06269; EC 3.1.3.16]
MYCTH_2296228: hypothetical protein [K15544; EC 3.1.3.16]
MYCTH_2294810: hypothetical protein [K14407]
MYCTH_2308663: hypothetical protein [K14408]
MYCTH_2294333: hypothetical protein [K06100]
MYCTH_2302558: hypothetical protein [K14411]
MYCTH_2306966: hypothetical protein [K13126]
MYCTH_98369: hypothetical protein [K13126]
MYCTH_2315322: hypothetical protein [K03265]
MYCTH_2306895: hypothetical protein [K03267]
MYCTH_2299268: hypothetical protein [K14327]
MYCTH_2073591: hypothetical protein [K04382; EC 3.1.3.16]
MYCTH_2080102: hypothetical protein [K03456]
MYCTH_2296595: hypothetical protein [K04354]
MYCTH_2302206: hypothetical protein [K11584]
MYCTH_2306388: hypothetical protein [K14416]
MYCTH_2117839: hypothetical protein [K06965]
